Organism: Pseudidiomarina aquimaris. Proteins placed by automatic annotation (unreviewed entries).

Sub-pathway: 5-phospho-alpha-D-ribose 1-diphosphate from D-ribose 5-phosphate (route I)
Step 1 of 1: ribose-phosphate diphosphokinase (EC 2.7.6.1). Genes: prs (CWE21_11950, A0A432XBR7)
  D-ribose 5-phosphate + ATP = 5-phospho-alpha-D-ribose 1-diphosphate + AMP + H(+) [RHEA:15609]

Not placed at a step:
Member: phosphopentomutase (EC 5.4.2.7). Genes: deoB (CWE21_12840, A0A432XAV4)
  2-deoxy-alpha-D-ribose 1-phosphate = 2-deoxy-D-ribose 5-phosphate [RHEA:27658]
  alpha-D-ribose 1-phosphate = D-ribose 5-phosphate [RHEA:18793]

Pathway: 5-phospho-alpha-D-ribose 1-diphosphate biosynthesis (metabolic intermediate biosynthesis) in Pseudidiomarina aquimaris.
